Pathway: One carbon pool by folate - Gulosibacter molinativorax
KEGG pathway gmn00670
Organism: Gulosibacter molinativorax (Prokaryotes > Bacteria > Actinomycetota > Gulosibacter)
Derived from the reference map by orthology, which does not show that the pathway is active here.
Class: Metabolism > Metabolism of cofactors and vitamins

[C1-unit interconversion, prokaryotes (module M00140, partly present)]
1) Tetrahydrofolate <=> 5,10-Methylenetetrahydrofolate. 5,10-Methylenetetrahydrofolate + Glycine + H2O <=> Tetrahydrofolate + L-Serine (R00945, EC 2.1.2.1). Catalysed by glycine hydroxymethyltransferase: glyA (GMOLON4_3150).
2) 5,10-Methylenetetrahydrofolate <=> 5,10-Methenyltetrahydrofolate. 5,10-Methylenetetrahydrofolate + NADP+ <=> 5,10-Methenyltetrahydrofolate + NADPH (R01220, EC 1.5.1.5). Catalysed by methylenetetrahydrofolate dehydrogenase (NADP+) / methenyltetrahydrofolate cyclohydrolase: folD (GMOLON4_3151).
3) 5,10-Methenyltetrahydrofolate <=> 10-Formyltetrahydrofolate. 5,10-Methenyltetrahydrofolate + H2O <=> 10-Formyltetrahydrofolate + H+ (R01655, EC 3.5.4.9). Catalysed by methylenetetrahydrofolate dehydrogenase (NADP+) / methenyltetrahydrofolate cyclohydrolase: folD.
4) 10-Formyltetrahydrofolate <=> Tetrahydrofolate. Reaction R00943. No gene is listed for this step.

[Further reactions]
- Betaine aldehyde => Betaine. Betaine aldehyde + NAD+ + H2O <=> Betaine + NADH + 2 H+ (R02565, EC 1.2.1.8). Catalysed by betaine-aldehyde dehydrogenase: styD (GMOLON4_2498).
- Betaine aldehyde => Betaine. Betaine aldehyde + NADP+ + H2O <=> Betaine + NADPH + 2 H+ (R02566, EC 1.2.1.8). Catalysed by betaine-aldehyde dehydrogenase: styD.
- L-Methionine => S-Adenosyl-L-methionine. Orthophosphate + Diphosphate + S-Adenosyl-L-methionine <=> ATP + L-Methionine + H2O (R00177, EC 2.5.1.6). Catalysed by S-adenosylmethionine synthetase: metK (GMOLON4_720).
- 5,10-Methylenetetrahydrofolate <=> Tetrahydrofolate. 5,10-Methylenetetrahydrofolate + dUMP + NADPH + H+ <=> Tetrahydrofolate + dTMP + NADP+ (R06613, EC 2.1.1.148). Catalysed by thymidylate synthase (FAD): thyX (GMOLON4_1085).
- 5,10-Methenyltetrahydrofolate => Tetrahydrofolate. 5'-Phosphoribosylglycinamide + 5,10-Methenyltetrahydrofolate + H2O <=> 5'-Phosphoribosyl-N-formylglycinamide + Tetrahydrofolate (R04326, EC 2.1.2.2). Catalysed by phosphoribosylglycinamide formyltransferase 1: purN (GMOLON4_3139).
- 10-Formyltetrahydrofolate => Tetrahydrofolate. 10-Formyltetrahydrofolate + H2O <=> Formate + Tetrahydrofolate (R00944, EC 3.5.1.10). Catalysed by formyltetrahydrofolate deformylase: purU (GMOLON4_3148).
- 10-Formyltetrahydrofolate <=> Tetrahydrofolate. 10-Formyltetrahydrofolate + 5'-Phosphoribosylglycinamide <=> Tetrahydrofolate + 5'-Phosphoribosyl-N-formylglycinamide (R04325, EC 2.1.2.2). Catalysed by phosphoribosylglycinamide formyltransferase 1: purN.
- 10-Formyltetrahydrofolate <=> Tetrahydrofolate. 10-Formyltetrahydrofolate + 1-(5'-Phosphoribosyl)-5-amino-4-imidazolecarboxamide <=> Tetrahydrofolate + 1-(5'-Phosphoribosyl)-5-formamido-4-imidazolecarboxamide (R04560, EC 2.1.2.3). Catalysed by phosphoribosylaminoimidazolecarboxamide formyltransferase / IMP cyclohydrolase: purH (GMOLON4_3140).

[Other genes on the map]
- lpdB (GMOLON4_864): Dihydrolipoyl dehydrogenase [K00382; EC 1.8.1.4]
